Psolitum (Penicillium-GEMs): olivetol biosynthesis
Organism: Penicillium solitum
3 reactions and 1 gene.
The model file names no subsystems; reactions are grouped by the subsystem or pathway that their identifiers have in BiGG, VMH, KEGG or MetaCyc, so a group may be only a fragment of its pathway.

- 3,5,7-trioxododecanoyl-CoA => H+ + CoA + tetraketide pyrone in the CCO-CYTOSOL. no name ENZRXN-20822, encoded by PENSP10T00000005861.
- 3,5-dioxodecanoyl-CoA => H+ + CoA + triketide pyrone in the CCO-CYTOSOL. no name ENZRXN-20821, encoded by PENSP10T00000005861.
- 3,5,7-trioxododecanoyl-CoA => CoA + CO2 + olivetol in the CCO-CYTOSOL. no name ENZRXN-20815, encoded by PENSP10T00000005861.